# Motor proteins - Plasmodium relictum
KEGG pathway prel04814
Organism: Plasmodium relictum (Eukaryotes > Protists > Alveolates > Apicomplexans)
Derived from the reference map by orthology, which does not show that the pathway is active here.
Only part of this genome's gene assignments is listed here.
Class: Cellular Processes > Cell motility

Genes:
* ACT1 (PRELSG_1461200): actin beta/gamma 1 [K05692]
* PRELSG_0806400: tubulin beta chain, putative [K07375]
* ACT2 (PRELSG_1338600): actin, other eukaryote [K10355]
* PRELSG_1135200: hypothetical protein [K10356]
* MyoA (PRELSG_1255300): myosin A, putative [K10356]
* CPalpha (PRELSG_1003300): F-actin-capping protein subunit alpha [K10364]
* CPbeta (PRELSG_1014300): F-actin-capping protein subunit beta [K10365]
* g-tub (PRELSG_0114200): tubulin gamma [K10389]
* DLC1 (PRELSG_0501300): dynein axonemal light chain 1 [K10411]
* PRELSG_1008300: outer arm dynein lc3, putative [K10420]
* PRELSG_1324900: dynein-associated protein, putative [K11143]
* ARP1 (PRELSG_0213400): centractin [K16575]
